Nutrient uptake > nitrogen assimilation > nitrate uptake system > signalling factor (NRG2)
Utricularia gibba, MapMan bin assignment (PLAZA 5.0)

Identifier: 25.1.2.2
Parent bin: Nutrient uptake > nitrogen assimilation > nitrate uptake system

Genes assigned to this bin (2):
- unitig_578.g16710
- unitig_8.g3851
